Peptidoglycan biosynthesis in Neisseria musculi

Class: Cell wall biogenesis. Proteins placed by automatic annotation (unreviewed entries).

Member: D-alanine--D-alanine ligase (EC 6.3.2.4). Genes: ddl (H7A79_2292, A0A7H1MFE9)
  2 D-alanine + ATP = D-alanyl-D-alanine + ADP + phosphate + H(+) [RHEA:11224]
Member: UDP-N-acetylmuramate dehydrogenase (EC 1.3.1.98). Genes: murB (H7A79_0583, A0A7H1MB06)
  UDP-N-acetyl-alpha-D-muramate + NADP(+) = UDP-N-acetyl-3-O-(1-carboxyvinyl)-alpha-D-glucosamine + NADPH + H(+) [RHEA:12248]
Member: UDP-N-acetylglucosamine 1-carboxyvinyltransferase (EC 2.5.1.7). Genes: murA (H7A79_2187, A0A7H1MDP4)
  phosphoenolpyruvate + UDP-N-acetyl-alpha-D-glucosamine = UDP-N-acetyl-3-O-(1-carboxyvinyl)-alpha-D-glucosamine + phosphate [RHEA:18681]
Member: UDP-N-acetylmuramate--L-alanine ligase (EC 6.3.2.8). Genes: murC (H7A79_2291, A0A7H1M9K2)
  UDP-N-acetyl-alpha-D-muramate + L-alanine + ATP = UDP-N-acetyl-alpha-D-muramoyl-L-alanine + ADP + phosphate + H(+) [RHEA:23372]
Member: UDP-N-acetylmuramoyl-L-alanyl-D-glutamate--2,6-diaminopimelate ligase (EC 6.3.2.13). Genes: murE (H7A79_2280, A0A7H1MC30)
  UDP-N-acetyl-alpha-D-muramoyl-L-alanyl-D-glutamate + meso-2,6-diaminopimelate + ATP = UDP-N-acetyl-alpha-D-muramoyl-L-alanyl-gamma-D-glutamyl-meso-2,6-diaminopimelate + ADP + phosphate + H(+) [RHEA:23676]
Member: peptidoglycan glycosyltransferase (EC 2.4.99.28). Genes: mtgA (H7A79_2331, A0A7H1M9V0), mrcA (H7A79_1712, A0A7H1MB40), mrdB (H7A79_0624, A0A7H1MEC8)
  [GlcNAc-(1->4)-Mur2Ac(oyl-L-Ala-gamma-D-Glu-L-Lys-D-Ala-D-Ala)](n)-di-trans,octa-cis-undecaprenyl diphosphate + beta-D-GlcNAc-(1->4)-Mur2Ac(oyl-L-Ala-gamma-D-Glu-L-Lys-D-Ala-D-Ala)-di-trans,octa-cis-undecaprenyl diphosphate = [GlcNAc-(1->4)-Mur2Ac(oyl-L-Ala-gamma-D-Glu-L-Lys-D-Ala-D-Ala)](n+1)-di-trans,octa-cis-undecaprenyl diphosphate + di-trans,octa-cis-undecaprenyl diphosphate + H(+) [RHEA:23708]
Member: UDP-N-acetylmuramoyl-tripeptide--D-alanyl-D-alanine ligase (EC 6.3.2.10). Genes: murF (H7A79_2285, A0A7H1MDW5)
  D-alanyl-D-alanine + UDP-N-acetyl-alpha-D-muramoyl-L-alanyl-gamma-D-glutamyl-meso-2,6-diaminopimelate + ATP = UDP-N-acetyl-alpha-D-muramoyl-L-alanyl-gamma-D-glutamyl-meso-2,6-diaminopimeloyl-D-alanyl-D-alanine + ADP + phosphate + H(+) [RHEA:28374]
Member: phospho-N-acetylmuramoyl-pentapeptide-transferase (EC 2.7.8.13). Genes: mraY (H7A79_2286, A0A7H1MAV8)
  UDP-N-acetyl-alpha-D-muramoyl-L-alanyl-gamma-D-glutamyl-meso-2,6-diaminopimeloyl-D-alanyl-D-alanine + di-trans,octa-cis-undecaprenyl phosphate = di-trans,octa-cis-undecaprenyl diphospho-N-acetyl-alpha-D-muramoyl-L-alanyl-D-glutamyl-meso-2,6-diaminopimeloyl-D-alanyl-D-alanine + UMP [RHEA:28386]
Member: undecaprenyldiphospho-muramoylpentapeptide beta-N-acetylglucosaminyltransferase (EC 2.4.1.227). Genes: murG (H7A79_2290, A0A7H1MB96)
  di-trans,octa-cis-undecaprenyl diphospho-N-acetyl-alpha-D-muramoyl-L-alanyl-D-glutamyl-meso-2,6-diaminopimeloyl-D-alanyl-D-alanine + UDP-N-acetyl-alpha-D-glucosamine = di-trans,octa-cis-undecaprenyl diphospho-[N-acetyl-alpha-D-glucosaminyl-(1->4)]-N-acetyl-alpha-D-muramoyl-L-alanyl-D-glutamyl-meso-2,6-diaminopimeloyl-D-alanyl-D-alanine + UDP + H(+) [RHEA:31227]
Other members. Genes: mviN (H7A79_1363, A0A7H1MCD5), mrdA (H7A79_0625, A0A7H1ME64), penA (H7A79_2279, A0A7H1MF13)
